Organism: Caenimonas koreensis DSM 17982. Proteins placed by automatic annotation (unreviewed entries).

Sub-pathway: L-kynurenine from L-tryptophan
Step 1 of 2: tryptophan 2,3-dioxygenase (EC 1.13.11.11). Genes: kynA (GHT07_10895, A0A844B8L0)
  L-tryptophan + O2 = N-formyl-L-kynurenine [RHEA:24536]
Step 2 of 2: arylformamidase (EC 3.5.1.9). Genes: kynB (GHT07_10905, A0A844AZE0)
  N-formyl-L-kynurenine + H2O = L-kynurenine + formate + H(+) [RHEA:13009]

Pathway: L-tryptophan degradation via kynurenine pathway (amino-acid degradation) in Caenimonas koreensis DSM 17982.
